L-methionine biosynthesis via de novo pathway in Necator americanus

Class: Amino-acid biosynthesis. Proteins placed by automatic annotation (unreviewed entries).

Sub-pathway: L-methionine from L-homocysteine (MetH route)
Step 1 of 1: methionine synthase (EC 2.1.1.13). Genes: NECAME_11427 (W2T737)
  (6S)-5-methyl-5,6,7,8-tetrahydrofolate + L-homocysteine = (6S)-5,6,7,8-tetrahydrofolate + L-methionine [RHEA:11172]
